1,4-dihydroxy-2-naphthoate biosynthesis in Enterococcus saccharolyticus subsp. saccharolyticus ATCC 43076

Class: Quinol/quinone metabolism. Proteins placed by automatic annotation (unreviewed entries).

Sub-pathway: 1,4-dihydroxy-2-naphthoate from chorismate
Step 2 of 7: 2-succinyl-5-enolpyruvyl-6-hydroxy-3-cyclohexene-1-carboxylic-acid synthase (EC 2.2.1.9). Genes: menD (OMQ_01314, S0NTA9)
  isochorismate + 2-oxoglutarate + H(+) = 5-enolpyruvoyl-6-hydroxy-2-succinyl-cyclohex-3-ene-1-carboxylate + CO2 [RHEA:25593]
Step 3 of 7: 2-succinyl-6-hydroxy-2,4-cyclohexadiene-1-carboxylate synthase (EC 4.2.99.20). Genes: menH (OMQ_01315, S0JNE7)
  5-enolpyruvoyl-6-hydroxy-2-succinyl-cyclohex-3-ene-1-carboxylate = (1R,6R)-6-hydroxy-2-succinyl-cyclohexa-2,4-diene-1-carboxylate + pyruvate [RHEA:25597]
Step 4 of 7: o-succinylbenzoate synthase (EC 4.2.1.113). Genes: menC (OMQ_01316, S0NI23)
  (1R,6R)-6-hydroxy-2-succinyl-cyclohexa-2,4-diene-1-carboxylate = 2-succinylbenzoate + H2O [RHEA:10196]
Step 5 of 7: o-succinylbenzoate--CoA ligase (EC 6.2.1.26). Genes: menE (OMQ_01312, S0NXC4)
  2-succinylbenzoate + ATP + CoA = 2-succinylbenzoyl-CoA + AMP + diphosphate [RHEA:17009]
Step 6 of 7: 1,4-dihydroxy-2-naphthoyl-CoA synthase (EC 4.1.3.36). Genes: menB (OMQ_01311, S0J904)
  2-succinylbenzoyl-CoA + H(+) = 1,4-dihydroxy-2-naphthoyl-CoA + H2O [RHEA:26562]
